# Aminobenzoate degradation - Sanguibacter biliveldensis
KEGG pathway sbil00627
Organism: Sanguibacter biliveldensis (Prokaryotes > Bacteria > Actinomycetota > Sanguibacter)
Projected from a reference pathway through KEGG orthologs, so not all of it need apply to this organism.
Only part of this genome's gene assignments is listed here.
Class: Metabolism > Xenobiotics biodegradation and metabolism

Reactions
- Benzamide => Benzoate. Benzamide + H2O <=> Benzoate + Ammonia (R05590, EC 3.5.1.4). Catalysed by amidase: SANBI_001144, SANBI_001612.
